D-alanine biosynthesis in Carboxydothermus pertinax

Class: Amino-acid biosynthesis. Proteins placed by automatic annotation (unreviewed entries).

Sub-pathway: D-alanine from L-alanine
Step 1 of 1: alanine racemase (EC 5.1.1.1). Genes: cpu_04130 (A0A1L8CSK5)
  L-alanine = D-alanine [RHEA:20249]
